MapMan bin: Phytohormone action > gibberellin > modification and degradation
Species: Vanilla planifolia
Database: MapMan bin assignment (PLAZA 5.0)
Identifier: 11.6.3
Parent bin: Phytohormone action > gibberellin
Child terms with annotated genes: Phytohormone action > gibberellin > modification and degradation > gibberellin modification enzyme (ELA) (1); Phytohormone action > gibberellin > modification and degradation > SAM-dependent carboxyl methyltransferase (GAMT) (1); Phytohormone action > gibberellin > modification and degradation > gibberellin-A12 hydration enzyme (GAS2) (1); Phytohormone action > gibberellin > modification and degradation > gibberellin 2-oxidase (Ga2-Ox) (2)

Phytohormone action > gibberellin > modification and degradation > gibberellin modification enzyme (ELA) (1):
HPP92_006687

Phytohormone action > gibberellin > modification and degradation > SAM-dependent carboxyl methyltransferase (GAMT) (1):
- HPP92_007513

Phytohormone action > gibberellin > modification and degradation > gibberellin-A12 hydration enzyme (GAS2) (1):
HPP92_027489

Phytohormone action > gibberellin > modification and degradation > gibberellin 2-oxidase (Ga2-Ox) (2):
- HPP92_017261
- HPP92_023435
